RNA biosynthesis > DNA-dependent RNA polymerase (Pol) complexes > Pol I-V shared regulatory components > subunit 4
Calamus simplicifolius, MapMan bin assignment (PLAZA 5.0)

Identifier: 15.1.6.2
Parent bin: RNA biosynthesis > DNA-dependent RNA polymerase (Pol) complexes > Pol I-V shared regulatory components

Genes assigned to this bin (3):
- CALSI_Maker00016665
- CALSI_Maker00033500
- CALSI_Maker00042922
